Lipid IV(A) biosynthesis in Candidatus Midichloria mitochondrii IricVA

Class: Glycolipid biosynthesis. Proteins placed by automatic annotation (unreviewed entries).

Sub-pathway: lipid IV(A) from (3R)-3-hydroxytetradecanoyl-[acyl-carrier-protein] and UDP-N-acetyl-alpha-D-glucosamine
Step 2 of 6: UDP-3-O-acyl-N-acetylglucosamine deacetylase (EC 3.5.1.108). Genes: lpxC (midi_00174, F7XUZ5)
  a UDP-3-O-[(3R)-3-hydroxyacyl]-N-acetyl-alpha-D-glucosamine + H2O = a UDP-3-O-[(3R)-3-hydroxyacyl]-alpha-D-glucosamine + acetate [RHEA:67816]
Step 6 of 6: tetraacyldisaccharide 4'-kinase (EC 2.7.1.130). Genes: lpxK (midi_00486, F7XVU4)
  a lipid A disaccharide + ATP = a lipid IVA + ADP + H(+) [RHEA:67840]
